Organism: Tripterygium wilfordii
Source: MapMan bin assignment (PLAZA 5.0)

Genes assigned to this bin (21):
TWI74G1082, TWI79G1654, TWI38G1575, TWI53G1680, TWI56G0109, TWI77G0374, TWI39G0020, TWI39G0046, TWI79G1007, TWI31G0026, TWI31G1000, TWI79G0868, TWI75G0186, TWI60G1324, TWI38G1245, TWI09G0290, TWI79G0741, TWI38G1022, TWI34G0560, TWI38G0645, TWI12G0171

MapMan bin: Phytohormone action > signalling peptides > CRP (cysteine-rich-peptide) category > RALF/RALFL-peptide activity > RALF-peptide receptor (CrRLK1L)
Identifier: 11.10.2.4.2
Parent bin: Phytohormone action > signalling peptides > CRP (cysteine-rich-peptide) category > RALF/RALFL-peptide activity
